A KEGG organism pathway
Organism: Aneurinibacillus soli (Prokaryotes > Bacteria > Bacilli > Aneurinibacillus)
The steps and any description are KEGG's general ones. This genome's genes are matched to them by orthology.

Reaction sequence 1 (genes listed for only part of it):
1) Acetyl-CoA + Oxaloacetate <=> Citrate. Citrate + CoA <=> Acetyl-CoA + H2O + Oxaloacetate (R00351, EC 2.3.3.1, 2.3.3.5). Catalysed by citrate synthase: citZ (CB4_03720).
2) Citrate <=> cis-Aconitate. Citrate <=> cis-Aconitate + H2O (R01325, EC 4.2.1.3). Catalysed by aconitate hydratase: citB_1 (CB4_00805), citB_2 (CB4_00840).
3) cis-Aconitate <=> Isocitrate. Isocitrate <=> cis-Aconitate + H2O (R01900, EC 4.2.1.3). Catalysed by aconitate hydratase: citB_1, citB_2.
4) Isocitrate => Glyoxylate. Reaction R00479. No gene is listed for this step.
5) Acetyl-CoA + Glyoxylate => (S)-Malate. Reaction R00472 or R00473 then R10612. No gene is listed for this step.
6) (S)-Malate <=> Oxaloacetate. (S)-Malate + NAD+ <=> Oxaloacetate + NADH + H+ (R00342, EC 1.1.1.37). Catalysed by malate dehydrogenase: mdh_2 (CB4_03718).

Further reactions:
- Acetyl-CoA => Acetoacetyl-CoA. 2 Acetyl-CoA <=> CoA + Acetoacetyl-CoA (R00238, EC 2.3.1.9). Catalysed by acetyl-CoA C-acetyltransferase: mmgA (CB4_00553), thlA_1 (CB4_00588), thlA_2 (CB4_01025), thlA_3 (CB4_01996).
- Acetoacetyl-CoA => (R)-3-Hydroxybutanoyl-CoA. (R)-3-Hydroxybutanoyl-CoA + NADP+ <=> Acetoacetyl-CoA + NADPH + H+ (R01977, EC 1.1.1.36). Catalysed by acetoacetyl-CoA reductase: fabG_5 (CB4_03452).
- (R)-3-Hydroxybutanoyl-CoA => Crotonoyl-CoA. (R)-3-Hydroxybutanoyl-CoA <=> Crotonoyl-CoA + H2O (R03027, EC 4.2.1.55). Catalysed by 3-hydroxybutyryl-CoA dehydratase: phaJ (CB4_03448).
- Propanoyl-CoA => (S)-Methylmalonyl-CoA. ATP + Propanoyl-CoA + HCO3- <=> ADP + Orthophosphate + (S)-Methylmalonyl-CoA (R01859, EC 6.4.1.3). Catalysed by propionyl-CoA carboxylase beta subunit: CB4_03312.
- (R)-Methylmalonyl-CoA <=> Succinyl-CoA (R00833, EC 5.4.99.2). Catalysed by methylmalonyl-CoA mutase, N-terminal domain: scpA_4 (CB4_03314); methylmalonyl-CoA mutase, C-terminal domain: scpA_3 (CB4_03313).
- 2-Phosphoglycolate => Glycolate. 2-Phosphoglycolate + H2O <=> Glycolate + Orthophosphate (R01334, EC 3.1.3.18). Catalysed by phosphoglycolate phosphatase: cbbZC (CB4_00508).
- Glycolate + Oxygen <=> Glyoxylate + Hydrogen peroxide (R00475, EC 1.1.3.15). Catalysed by glycolate dehydrogenase FAD-linked subunit: CB4_01568, CB4_04081; glycolate dehydrogenase iron-sulfur subunit: lutA_2 (CB4_01569), lutA_4 (CB4_04080).
- Glyoxylate + L-Glutamate => 2-Oxoglutarate + Glycine. Glycine + 2-Oxoglutarate <=> Glyoxylate + L-Glutamate (R00372, EC 2.6.1.-). Catalysed by 2-aminoadipate transaminase: lysN_5 (CB4_02543).
- Glyoxylate => Glycine. L-Alanine + Glyoxylate <=> Pyruvate + Glycine (R00369, EC 2.6.1.-). Catalysed by 2-aminoadipate transaminase: lysN_5.
- Glycine => L-Serine. 5,10-Methylenetetrahydrofolate + Glycine + H2O <=> Tetrahydrofolate + L-Serine (R00945, EC 2.1.2.1). Catalysed by glycine hydroxymethyltransferase: glyA_1 (CB4_00584), glyA_2 (CB4_01407), glyA_3 (CB4_02843).
- Glycine => Ammonia. Glycine + Tetrahydrofolate + NAD+ <=> 5,10-Methylenetetrahydrofolate + Ammonia + CO2 + NADH + H+ (R01221, EC 1.4.1.27). Catalysed by glycine cleavage system P protein (glycine dehydrogenase) subunit 1: gcvPA (CB4_01552); glycine cleavage system P protein (glycine dehydrogenase) subunit 2: gcvPB (CB4_01553); dihydrolipoyl dehydrogenase: pdhD_1 (CB4_01307), lpd (CB4_03318), pdhD_2 (CB4_03995); glycine cleavage system T protein (aminomethyltransferase): gcvT (CB4_01551); glycine cleavage system H protein: gcvH (CB4_00937).
- Formate <=> CO2. Formate + NAD+ <=> H+ + CO2 + NADH (R00519, EC 1.17.1.9). Catalysed by formate dehydrogenase major subunit: CB4_00056, CB4_02651.
- Glycolate => Glyoxylate. Glycolate + Acceptor <=> Glyoxylate + Reduced acceptor (R00476, EC 1.1.99.14). Catalysed by glycolate dehydrogenase FAD-linked subunit: CB4_01568, CB4_04081; glycolate dehydrogenase iron-sulfur subunit: lutA_2, lutA_4.
- L-Glutamate => L-Glutamine. ATP + L-Glutamate + Ammonia <=> ADP + Orthophosphate + L-Glutamine (R00253, EC 6.3.1.2). Catalysed by glutamine synthetase: glnA_1 (CB4_02009), glnA_2 (CB4_02850).
- Acetate => Acetyl-CoA. ATP + Acetate + CoA <=> AMP + Diphosphate + Acetyl-CoA (R00235, EC 6.2.1.1). Catalysed by acetyl-CoA synthetase: acsA_1 (CB4_01500), acsA_3 (CB4_03431), acsA_4 (CB4_03502).
- N-Formylderivatives => Formate. 10-Formyltetrahydrofolate + H2O <=> Formate + Tetrahydrofolate (R00944, EC 3.5.1.10). Catalysed by formyltetrahydrofolate deformylase: purU (CB4_03439).

Compounds on the reference map, across all species:
Oxygen; CO2; Ammonia; Pyruvate; Acetyl-CoA; L-Glutamate; 2-Oxoglutarate; Hydrogen peroxide; Acetate; Oxaloacetate; Glycine; Succinate; Glyoxylate; L-Aspartate; Formate; L-Glutamine; L-Serine; Succinyl-CoA; Propanoyl-CoA; Glycerone phosphate; Butanoyl-CoA; (S)-Malate; Citrate; Glycolate; Hydroxypyruvate; 3-Phospho-D-glycerate; Oxalate; D-Glycerate; Glycolaldehyde; Isocitrate; Oxalyl-CoA; Acetoacetyl-CoA; cis-Aconitate; meso-Tartaric acid; 2-Phospho-D-glycerate; (S)-Methylmalonyl-CoA; Formyl-CoA; Crotonoyl-CoA; Pentanoyl-CoA; (R,R)-Tartaric acid; Dihydroxyfumarate; 2-Phosphoglycolate; 4-Hydroxy-2-oxoglutarate; 2-Hydroxy-3-oxopropanoate; D-Ribulose 1,5-bisphosphate; (R)-Methylmalonyl-CoA; Ethylene glycol; Mesaconate; 3-Ethylmalate; 3-Oxalomalate; 3-Propylmalate; Formyl phosphate; 2-Hydroxy-3-oxoadipate; 2-Hydroxy-3-oxosuccinate; trans-2,3-Epoxysuccinate; (R)-3-Hydroxybutanoyl-CoA; L-threo-3-Methylaspartate; L-Malyl-CoA; Iminoaspartate; L-erythro-3-Methylmalyl-CoA; 2-Methylfumaryl-CoA; N-Formylderivatives; (2S)-Ethylmalonyl-CoA; (2S)-Methylsuccinyl-CoA; D-erythro-3-Hydroxyaspartate; (2R)-Ethylmalonyl-CoA; D-Ribulose 1-phosphate

Name of this pathway: Glyoxylate and dicarboxylate metabolism - Aneurinibacillus soli
KEGG pathway asoc00630
Class: Metabolism > Carbohydrate metabolism

Modules complete in this genome:
- Glycine cleavage system (M00621)

Related pathways:
- Glycolysis / Gluconeogenesis; Citrate cycle (TCA cycle); Pentose phosphate pathway; Ascorbate and aldarate metabolism; Fatty acid degradation; Purine metabolism; Alanine, aspartate and glutamate metabolism; Glycine, serine and threonine metabolism; Cysteine and methionine metabolism; Pyruvate metabolism; Carbon fixation by Calvin cycle; Vitamin B6 metabolism; Nitrogen metabolism
